One subsystem of AGORA2 Acinetobacter baumannii LAC 4, a genome-scale metabolic model of Acinetobacter baumannii LAC 4, version 2.01: 11 reactions and 14 genes.

reaction | equation | compartment | EC | gene rule | PMID
2-Oxo-2,5-dihydrofuran-5-acetate delta3-delat2-isomerase | Muconolactone ⇌ 5-Oxo-4,5-dihydrofuran-2-acetate | cytosol | 5.3.3.4 | RR41_RS13585 | -
3-oxoadipate enol-lactone hydrolase | 5-Oxo-4,5-dihydrofuran-2-acetate + H2O → 3-Oxoadipate + H+ | cytosol | 3.1.1.24 | RR41_RS13790 or RR41_RS13610 | -
protocatechuate 3,4-dioxygenase | Protocatechuate + O2 → 3-Carboxy-cis,cis-muconate + 2 H+ | cytosol | 1.13.11.3 | RR41_RS13770 or RR41_RS13775 | -
2-Carboxy-2,5-dihydro-5-oxofuran-2-acetate lyase (decyclizing) | 2-Carboxy-2,5-dihydro-5-oxofuran-2-acetate ⇌ 3-Carboxy-cis,cis-muconate + H+ | cytosol | 5.5.1.2 | RR41_RS13795 | -
3-oxoadipyl-CoA thiolase | CoA + 3-Oxoadipyl-CoA → Acetyl-CoA + Succinyl-CoA | cytosol | 2.3.1.174 | - | -
benzoate 1,2-dioxygenase | benzoate + H+ + NADH + O2 → cis-1,2-dihydroxycyclohexa-3,5-diene-1-carboxylate + NAD+ | cytosol | 1.14.12.10 | RR41_RS12990 or (RR41_RS12995 or RR41_RS13660) | -
1,2-dihydrodihydroxybenzoate dehydrogenase | cis-1,2-dihydroxycyclohexa-3,5-diene-1-carboxylate + NAD+ → Catechol + CO2 + H+ + NADH | cytosol | 1.3.1.25 | RR41_RS10200 | -
catechol 1,2-dioxygenase | Catechol + O2 → cis,cis-Muconate + H+ | cytosol | 1.13.11.1 | RR41_RS13590 | -
muconate cycloisomerase | cis,cis-Muconate + H+ ⇌ mucolactone | cytosol | 5.5.1.1 | RR41_RS13580 | -
Benzoate 1,2-dioxygenase, NADP | benzoate + H+ + NADPH + O2 → cis-1,2-dihydroxycyclohexa-3,5-diene-1-carboxylate + NADP+ | cytosol | 1.14.12.10 | RR41_RS12990 or (RR41_RS13660 or RR41_RS12995) | -
4-carboxymuconolactone decarboxylase | 2-Carboxy-2,5-dihydro-5-oxofuran-2-acetate + H+ → 5-Oxo-4,5-dihydrofuran-2-acetate + CO2 | cytosol | 4.1.1.44 | RR41_RS13780 or RR41_RS05740 | -

Genes: RR41_RS13585, RR41_RS13770, RR41_RS13775, RR41_RS12990, RR41_RS12995, RR41_RS13660, RR41_RS10200, RR41_RS13590, RR41_RS13780, RR41_RS05740, RR41_RS13580, RR41_RS13790, RR41_RS13610, RR41_RS13795

Subsystem: Benzoate degradation